A KEGG organism pathway
Organism: Bacillus toyonensis (Prokaryotes > Bacteria > Bacilli > Bacillus)
Projected from a reference pathway through KEGG orthologs, so not all of it need apply to this organism.

Interactions and regulation (reference wiring, genes placed by orthology):
  Btoyo_1293 [ptsI] activates Btoyo_1294 [ptsH] by phosphorylation.
  Btoyo_1294 [ptsH] activates Btoyo_2523 [crr], Btoyo_3160 [nagE], Btoyo_3512 [scrA], Btoyo_3636 [bglF], the complex of Btoyo_3305 [treB] + Btoyo_2523 [crr], the complex of Btoyo_2415 [celB]/Btoyo_2420 [celB]/Btoyo_3483 [celB] + Btoyo_2416 [celA]/Btoyo_2421 [celA]/Btoyo_3482 [celA] + Btoyo_2414 [celC]/Btoyo_2419 [celC]/Btoyo_3481 [celC] and Btoyo_1295 [ptsG] by phosphorylation.
  Btoyo_2523 [crr] is linked to D-Glucose 6-phosphate (relation type not given).
  Btoyo_1295 [ptsG] is linked to D-Glucose 6-phosphate (relation type not given).
  Btoyo_3160 [nagE] is linked to N-Acetyl-D-glucosamine 6-phosphate (relation type not given).
  Btoyo_2523 [crr] is linked to Maltose 6'-phosphate/D-Glucose 6-phosphate (relation type not given).
  Btoyo_3636 [bglF] is linked to Arbutin 6-phosphate/Salicin 6-phosphate (relation type not given).
  Btoyo_3512 [scrA] is linked to Sucrose 6-phosphate (relation type not given).
  Btoyo_2523 [crr] is linked to Arbutin 6-phosphate/Salicin 6-phosphate/6-Phospho-beta-D-glucosyl-(1,4)-D-glucose (relation type not given).
  Btoyo_2523 [crr] is linked to N-Acetylmuramic acid 6-phosphate (relation type not given).
  The complex of Btoyo_3305 [treB] + Btoyo_2523 [crr] is linked to alpha,alpha'-Trehalose 6-phosphate (relation type not given).
  The complex of Btoyo_2415 [celB]/Btoyo_2420 [celB]/Btoyo_3483 [celB] + Btoyo_2416 [celA]/Btoyo_2421 [celA]/Btoyo_3482 [celA] + Btoyo_2414 [celC]/Btoyo_2419 [celC]/Btoyo_3481 [celC] is linked to N,N'-Diacetylchitobiose 6'-phosphate/6-Phospho-beta-D-glucosyl-(1,4)-D-glucose (relation type not given).
  Btoyo_1294 [ptsH] activates Btoyo_0948 [fruA] by phosphorylation.
  D-Glucose is linked to Btoyo_2523 [crr] (relation type not given).
  Btoyo_0949 [fruK] is linked to beta-D-Fructose 1,6-bisphosphate (relation type not given).
  N-Acetyl-D-glucosamine is linked to Btoyo_3160 [nagE] (relation type not given).
  Maltose/D-Glucose is linked to Btoyo_2523 [crr] (relation type not given).
  D-Glucose/D-Glucoside is linked to Btoyo_1295 [ptsG] (relation type not given).
  Sucrose is linked to Btoyo_3512 [scrA] (relation type not given).
  Arbutin/Salicin is linked to Btoyo_3636 [bglF] (relation type not given).
  Arbutin/Salicin/Cellobiose is linked to Btoyo_2523 [crr] (relation type not given).
  alpha,alpha-Trehalose is linked to the complex of Btoyo_3305 [treB] + Btoyo_2523 [crr] (relation type not given).
  N-Acetylmuramate is linked to Btoyo_2523 [crr] (relation type not given).
  Cellobiose/Chitobiose is linked to the complex of Btoyo_2415 [celB]/Btoyo_2420 [celB]/Btoyo_3483 [celB] + Btoyo_2416 [celA]/Btoyo_2421 [celA]/Btoyo_3482 [celA] + Btoyo_2414 [celC]/Btoyo_2419 [celC]/Btoyo_3481 [celC] (relation type not given).

Genes:
  Btoyo_1293: Phosphoenolpyruvate-protein phosphotransferase of PTS system [K08483; EC 2.7.3.9]
  Btoyo_1294: Phosphotransferase system, phosphocarrier protein HPr [K02784]
  Btoyo_1295: PTS system, N-acetylglucosamine-specific IIA component / PTS system, N-acetylglucosamine-specific IIB component / PTS system, N-acetylglucosamine-specific IIC component [K20118; EC 2.7.1.199]
  Btoyo_2523: PTS system, glucose-specific IIA component [K02777; EC 2.7.1.-]
  Btoyo_3160: PTS system, N-acetylglucosamine-specific IIB component / PTS system, N-acetylglucosamine-specific IIC component [K02804; EC 2.7.1.193]
  Btoyo_3094: PTS system, maltose and glucose-specific IIC component / PTS system, maltose and glucose-specific IIB component [K20108; EC 2.7.1.208]
  Btoyo_3512: PTS system, N-acetylmuramic acid-specific IIB component / PTS system, N-acetylmuramic acid-specific IIC component [K02810; EC 2.7.1.211]
  Btoyo_3636: PTS system, beta-glucoside-specific IIB component / PTS system, beta-glucoside-specific IIC component / PTS system, beta-glucoside-specific IIA component [K02757; EC 2.7.1.-]
  Btoyo_3305: PTS system, trehalose-specific IIB component [K02819; EC 2.7.1.201]
  Btoyo_2414: PTS system, cellobiose-specific IIA component [K02759; EC 2.7.1.196, 2.7.1.205]
  Btoyo_2419: PTS system, cellobiose-specific IIA component [K02759; EC 2.7.1.196, 2.7.1.205]
  Btoyo_3481: PTS system, cellobiose-specific IIA component [K02759; EC 2.7.1.196, 2.7.1.205]
  Btoyo_2416: PTS system, cellobiose-specific IIB component [K02760; EC 2.7.1.196, 2.7.1.205]
  Btoyo_2421: PTS system, cellobiose-specific IIB component [K02760; EC 2.7.1.196, 2.7.1.205]
  Btoyo_3482: PTS system, cellobiose-specific IIB component [K02760; EC 2.7.1.196, 2.7.1.205]
  Btoyo_2415: PTS system, cellobiose-specific IIC component [K02761]
  Btoyo_2420: PTS system, cellobiose-specific IIC component [K02761]
  Btoyo_3483: PTS system, cellobiose-specific IIC component [K02761]
  Btoyo_0948: PTS system, fructose-specific IIA component [K02770; EC 2.7.1.202]
  Btoyo_0949: 1-phosphofructokinase [K00882; EC 2.7.1.56]

Name of this pathway: Phosphotransferase system (PTS) - Bacillus toyonensis
KEGG pathway bty02060
Class: Environmental Information Processing > Membrane transport

The phosphoenolpyruvate (PEP)-dependent phosphotransferase system (PTS) is a major mechanism used by bacteria for uptake of carbohydrates, particularly hexoses, hexitols, and disaccharides, where the source of energy is from PEP. The PTS consists of two general components, enzyme I (EI) and histidine phosphocarrier protein (HPr), and of membrane-bound sugar specific permeases (enzymes II). Each enzyme II (EII) complex consists of one or two hydrophobic integral membrane domains (domains C and D) and two hydrophilic domains (domains A and B). EII complexes may exist as distinct proteins or as a single multidomain protein. The PTS catalyzes the uptake of carbohydrates and their conversion into their respective phosphoesters during transport. There are four successive phosphoryl transfers in the PTS. Initial autophosphorylation of EI, using PEP as a substrate, is followed by transfer of the phosphoryl group from EI to HPr. EIIA catalyzes the self-phosphoryl transfer from HPr after which the phosphoryl group is transferred to histidine or cysteine residues of EIIB. The sugar is transported through the membrane-bound EIIC and is phosphorylated by the appropriate sugar-specific EIIB.
